Glyoxylate and dicarboxylate metabolism - Veillonella dispar
KEGG pathway vdn00630
Organism: Veillonella dispar (Prokaryotes > Bacteria > other Bacillota > Veillonella)
Projected from a reference pathway through KEGG orthologs, so not all of it need apply to this organism.
Class: Metabolism > Carbohydrate metabolism

Propanoyl-CoA metabolism, propanoyl-CoA => succinyl-CoA (module M00741, partly present)
Step 1: Propanoyl-CoA => (S)-Methylmalonyl-CoA. Reaction R01859. No gene is listed for this step.
Step 2: (S)-Methylmalonyl-CoA => (R)-Methylmalonyl-CoA. (R)-Methylmalonyl-CoA <=> (S)-Methylmalonyl-CoA (R02765, EC 5.1.99.1). Catalysed by methylmalonyl-CoA/ethylmalonyl-CoA epimerase: NCTC11831_00630.
Step 3: (R)-Methylmalonyl-CoA <=> Succinyl-CoA (R00833, EC 5.4.99.2). Catalysed by methylmalonyl-CoA mutase: mutB_2 (NCTC11831_01924), scpA_3 (NCTC11831_01925); methylmalonyl-CoA mutase, N-terminal domain: mutB_1 (NCTC11831_00627); methylmalonyl-CoA mutase, C-terminal domain: scpA_1 (NCTC11831_00628).

Further reactions
- Acetyl-CoA => Acetoacetyl-CoA. 2 Acetyl-CoA <=> CoA + Acetoacetyl-CoA (R00238, EC 2.3.1.9). Catalysed by acetyl-CoA C-acetyltransferase: paaJ (NCTC11831_01287).
- (2S)-Ethylmalonyl-CoA <=> (2R)-Ethylmalonyl-CoA (R09979, EC 5.1.99.1). Catalysed by methylmalonyl-CoA/ethylmalonyl-CoA epimerase: NCTC11831_00630.
- 2-Phosphoglycolate => Glycolate. 2-Phosphoglycolate + H2O <=> Glycolate + Orthophosphate (R01334, EC 3.1.3.18). Catalysed by phosphoglycolate phosphatase: gph (NCTC11831_00733), NCTC11831_00870.
- Hydrogen peroxide => Oxygen. 2 Hydrogen peroxide <=> Oxygen + 2 H2O (R00009, EC 1.11.1.6). Catalysed by catalase: katA (NCTC11831_01910).
- Glycine => L-Serine. 5,10-Methylenetetrahydrofolate + Glycine + H2O <=> Tetrahydrofolate + L-Serine (R00945, EC 2.1.2.1). Catalysed by glycine hydroxymethyltransferase: glyA (NCTC11831_00800).
- Hydroxypyruvate => D-Glycerate. D-Glycerate + NAD+ <=> Hydroxypyruvate + NADH + H+ (R01388, EC 1.1.1.26). Catalysed by glyoxylate reductase: ghrB (NCTC11831_00597).
- Glycolate <=> Glyoxylate. Glycolate + NAD+ <=> Glyoxylate + NADH + H+ (R00717, EC 1.1.1.26). Catalysed by glyoxylate reductase: ghrB.
- L-Glutamate => L-Glutamine. ATP + L-Glutamate + Ammonia <=> ADP + Orthophosphate + L-Glutamine (R00253, EC 6.3.1.2). Catalysed by glutamine synthetase: glnA (NCTC11831_01056).
- (R,R)-Tartaric acid <=> Oxaloacetate. (R,R)-Tartaric acid <=> Oxaloacetate + H2O (R00339, EC 4.2.1.32). Catalysed by L(+)-tartrate dehydratase alpha subunit: ttdA_1 (NCTC11831_00531); L(+)-tartrate dehydratase beta subunit: ttdB (NCTC11831_00532).
- Ethylene glycol <=> Glycolaldehyde. Ethylene glycol + NAD+ <=> Glycolaldehyde + NADH + H+ (R01781, EC 1.1.1.77). Catalysed by lactaldehyde reductase: fucO (NCTC11831_01936).
